A KEGG organism pathway
Organism: Cytobacillus gottheilii (Prokaryotes > Bacteria > Bacilli > Cytobacillus)
Genes are placed on KEGG's reference pathway by orthology. The organism may not use every step.
Only part of this genome's gene assignments is listed here.

[Genes]
  xth (J1899_12650): exodeoxyribonuclease III [K01142; EC 3.1.11.2]
  J1899_15265: deoxyribonuclease IV [K01151; EC 3.1.21.2]
  J1899_04325: DNA-3-methyladenine glycosylase 2 family protein [K01247; EC 3.2.2.21]
  ligA (J1899_02715): NAD-dependent DNA ligase LigA [K01972; EC 6.5.1.2]
  polA (J1899_16745): DNA polymerase I [K02335; EC 2.7.7.7]
  mutY (J1899_04835): A/G-specific adenine glycosylase [K03575; EC 3.2.2.31]
  J1899_21225: uracil-DNA glycosylase [K03648; EC 3.2.2.27]
  mug (J1899_12220): G/U mismatch-specific DNA glycosylase [K03649; EC 3.2.2.28]
  J1899_03475: DNA-3-methyladenine glycosylase [K03652; EC 3.2.2.21]
  recJ (J1899_15970): single-stranded-DNA-specific exonuclease [K07462; EC 3.1.-.-]
  J1899_03955: Fpg/Nei family DNA glycosylase [K10563; EC 3.2.2.23, 4.2.99.18]
  mutM (J1899_16740): DNA-formamidopyrimidine glycosylase [K10563; EC 3.2.2.23, 4.2.99.18]
  nth (J1899_13990): endonuclease III [K10773; EC 3.2.2.-, 4.2.99.18]

This pathway is Base excision repair - Cytobacillus gottheilii.
KEGG pathway cgot03410
Class: Genetic Information Processing > Replication and repair
